Putative Transporters in Lactobacillus composti DSM 18527 JCM 14202
Subsystem of EMBL GEMs Lactobacillus composti DSM 18527 JCM 14202, a genome-scale metabolic model of Lactobacillus composti DSM 18527 JCM 14202. It holds 3 reactions.
The model file names no subsystems; reactions are grouped by the subsystem or pathway that their identifiers have in BiGG, VMH, KEGG or MetaCyc, so a group may be only a fragment of its pathway.

1. D-galactarte transport via proton symport, reversible (GALCTt2r)
   D-Galactarate [extracellular space] + H+ [extracellular space] <=> D-Galactarate [cytosol] + H+ [cytosol]

2. D-glucarate transport via proton symport, reversible (GLCRt2r)
   D-Glucarate [extracellular space] + H+ [extracellular space] <=> D-Glucarate [cytosol] + H+ [cytosol]

3. 3-(3-hydroxyphenyl)propionate transport via proton symport, reversible (HPPPNt2r)
   3-(3-hydroxy-phenyl)propionate [extracellular space] + H+ [extracellular space] <=> 3-(3-hydroxy-phenyl)propionate [cytosol] + H+ [cytosol]